TCR signaling

Organism: Danio rerio
Source: Reactome R-DRE-202403; GO: T cell receptor signaling pathway (GO:0050852)

Inferred computationally, by protein orthology, from the curated human pathway; names of forms and residue numbers follow that pathway's proteins.

PMID: 10375551, 9989491, 12876557

Part of: Adaptive Immune System
Child pathways:
- Phosphorylation of CD3 and TCR zeta chains
- Generation of second messenger molecules
- Downstream TCR signaling

Members (sub-pathways included) (13): A0A8M3AS66, F6P529, csk, grap2a, igsf3l, itk, nck1b, pak2a, pdpk1b, plcg1, ptenb, ptpn22, si:ch211-188c16.1